L-serine biosynthesis in Arenaria interpres

Class: Amino-acid biosynthesis. Proteins placed by automatic annotation (unreviewed entries).

Sub-pathway: L-serine from 3-phospho-D-glycerate
Step 1 of 3: phosphoglycerate dehydrogenase (EC 1.1.1.95). Genes: Phgdh (AREINT_R00260, A0A7L0HBJ1)
  (2R)-3-phosphoglycerate + NAD(+) = 3-phosphooxypyruvate + NADH + H(+) [RHEA:12641]
Step 2 of 3: phosphoserine transaminase (EC 2.6.1.52). Genes: Psat1 (AREINT_R14204, A0A7L0HWH0)
  O-phospho-L-serine + 2-oxoglutarate = 3-phosphooxypyruvate + L-glutamate [RHEA:14329]
Step 3 of 3: phosphoserine phosphatase (EC 3.1.3.3). Genes: Psph (AREINT_R11980, A0A7L0HJD5)
  O-phospho-D-serine + H2O = D-serine + phosphate [RHEA:24873]
  O-phospho-L-serine + H2O = L-serine + phosphate [RHEA:21208]
